Protoheme biosynthesis in Sphaerulina musiva SO2202

Class: Porphyrin-containing compound metabolism. Proteins placed by automatic annotation (unreviewed entries).

Sub-pathway: protoheme from protoporphyrin-IX
Step 1 of 1: protoporphyrin ferrochelatase (EC 4.98.1.1). Genes: SEPMUDRAFT_148675 (M3D641)
  heme b + 2 H(+) = protoporphyrin IX + Fe(2+) [RHEA:22584]
